Organism: Methanofollis fontis. Proteins placed by automatic annotation (unreviewed entries).

Sub-pathway: isopentenyl diphosphate from (R)-mevalonate
Step 1 of 3: mevalonate kinase (EC 2.7.1.36). Genes: mvk (CUJ86_10945, A0A483CKV9)
  (R)-mevalonate + ATP = (R)-5-phosphomevalonate + ADP + H(+) [RHEA:17065]

Pathway: isopentenyl diphosphate biosynthesis via mevalonate pathway (isoprenoid biosynthesis) in Methanofollis fontis.
